A KEGG organism pathway
Organism: Duganella dendranthematis (Prokaryotes > Bacteria > Betaproteobacteria > Duganella)
The steps and any description are KEGG's general ones. This genome's genes are matched to them by orthology.

## Reaction sequence 1
1. Pantothenate => D-4'-Phosphopantothenate. ATP + Pantothenate <=> ADP + D-4'-Phosphopantothenate (R03018, EC 2.7.1.33). Catalysed by type III pantothenate kinase: HH213_15240.
2. D-4'-Phosphopantothenate => (R)-4'-Phosphopantothenoyl-L-cysteine. CTP + D-4'-Phosphopantothenate + L-Cysteine <=> CMP + Diphosphate + (R)-4'-Phosphopantothenoyl-L-cysteine (R04231, EC 6.3.2.5). Catalysed by phosphopantothenoylcysteine decarboxylase / phosphopantothenate---cysteine ligase: coaBC (HH213_04570).
3. (R)-4'-Phosphopantothenoyl-L-cysteine => Pantetheine 4'-phosphate. (R)-4'-Phosphopantothenoyl-L-cysteine <=> Pantetheine 4'-phosphate + CO2 (R03269, EC 4.1.1.36). Catalysed by phosphopantothenoylcysteine decarboxylase / phosphopantothenate---cysteine ligase: coaBC.
4. Pantetheine 4'-phosphate <=> Dephospho-CoA. ATP + Pantetheine 4'-phosphate <=> Diphosphate + Dephospho-CoA (R03035, EC 2.7.7.3). Catalysed by pantetheine-phosphate adenylyltransferase: coaD (HH213_11225).
5. Dephospho-CoA => CoA. ATP + Dephospho-CoA <=> ADP + CoA (R00130, EC 2.7.1.24). Catalysed by dephospho-CoA kinase: HH213_16485.

## Reaction sequence 2
1. Uracil <=> 5,6-Dihydrouracil. 5,6-Dihydrouracil + NAD+ <=> Uracil + NADH + H+ (R00977, EC 1.3.1.1). Catalysed by dihydropyrimidine dehydrogenase (NAD+) subunit PreT: HH213_16805; dihydropyrimidine dehydrogenase (NAD+) subunit PreA: preA (HH213_16810).
2. 5,6-Dihydrouracil => 3-Ureidopropionate. 5,6-Dihydrouracil + H2O <=> 3-Ureidopropionate (R02269, EC 3.5.2.2). Catalysed by dihydropyrimidinase: hydA (HH213_16820).
3. 3-Ureidopropionate => beta-Alanine. 3-Ureidopropionate + H2O <=> beta-Alanine + CO2 + Ammonia (R00905, EC 3.5.1.6). Catalysed by beta-ureidopropionase / N-carbamoyl-L-amino-acid hydrolase: HH213_16825, HH213_16845.
4. New starting compound: Thymine => (R)-5,6-Dihydrothymine. (R)-5,6-Dihydrothymine + NAD+ <=> Thymine + NADH + H+ (R11026, EC 1.3.1.1). Catalysed by dihydropyrimidine dehydrogenase (NAD+) subunit PreT: HH213_16805; dihydropyrimidine dehydrogenase (NAD+) subunit PreA: preA.
5. (R)-5,6-Dihydrothymine => (R)-3-Ureidoisobutyrate. (R)-5,6-Dihydrothymine + H2O <=> (R)-3-Ureidoisobutyrate (R03055, EC 3.5.2.2). Catalysed by dihydropyrimidinase: hydA.
6. (R)-3-Ureidoisobutyrate => (R)-3-Amino-2-methylpropanoate. (R)-3-Ureidoisobutyrate + H2O <=> (R)-3-Amino-2-methylpropanoate + CO2 + Ammonia (R04666, EC 3.5.1.6). Catalysed by beta-ureidopropionase / N-carbamoyl-L-amino-acid hydrolase: HH213_16825, HH213_16845.

## Reaction sequence 3 (genes listed for only part of it)
1. L-Valine <=> 3-Methyl-2-oxobutanoic acid. Reaction R01214. No gene is listed for this step.
2. 3-Methyl-2-oxobutanoic acid => 2-Dehydropantoate. 5,10-Methylenetetrahydrofolate + 3-Methyl-2-oxobutanoic acid + H2O <=> Tetrahydrofolate + 2-Dehydropantoate (R01226, EC 2.1.2.11). Catalysed by 3-methyl-2-oxobutanoate hydroxymethyltransferase: panB (HH213_07925).
3. 2-Dehydropantoate <=> (R)-Pantoate. (R)-Pantoate + NADP+ <=> 2-Dehydropantoate + NADPH + H+ (R02472, EC 1.1.1.169). Catalysed by 2-dehydropantoate 2-reductase: panE (HH213_18620).
4. New starting compound: L-Aspartate => beta-Alanine. L-Aspartate <=> beta-Alanine + CO2 (R00489, EC 4.1.1.11). Catalysed by aspartate 1-decarboxylase: HH213_12865.
5. (R)-Pantoate + beta-Alanine => Pantothenate. ATP + (R)-Pantoate + beta-Alanine <=> AMP + Diphosphate + Pantothenate (R02473, EC 6.3.2.1). Catalysed by pantoate--beta-alanine ligase: HH213_00825.

## Further reactions
- 3-Aminopropanal => beta-Alanine. 3-Aminopropanal + NAD+ + H2O <=> beta-Alanine + NADH + H+ (R00904, EC 1.2.1.3). Catalysed by aldehyde dehydrogenase (NAD+): HH213_10030, HH213_16735.
- CoA + Apo-[acyl-carrier protein] => Acyl-carrier protein + Adenosine 3',5'-bisphosphate. CoA + Apo-[acyl-carrier protein] <=> Adenosine 3',5'-bisphosphate + Acyl-carrier protein (R01625, EC 2.7.8.7, 2.7.8.-). Catalysed by holo-[acyl-carrier protein] synthase: HH213_00310; 4'-phosphopantetheinyl transferase: HH213_02880, HH213_28965.
- Pyruvate => (S)-2-Acetolactate. (S)-2-Acetolactate + CO2 <=> 2 Pyruvate (R00226, EC 2.2.1.6). Catalysed by acetolactate synthase I/II/III large subunit: HH213_01955, HH213_15580, HH213_16295; acetolactate synthase I/III small subunit: ilvN (HH213_01950).
- (S)-2-Acetolactate => (R)-2,3-Dihydroxy-3-methylbutanoate. (R)-2,3-Dihydroxy-3-methylbutanoate + NADP+ <=> (S)-2-Acetolactate + NADPH + H+ (R04439, EC 1.1.1.86). Catalysed by ketol-acid reductoisomerase: ilvC (HH213_01945).
- (R)-2,3-Dihydroxy-3-methylbutanoate => 3-Methyl-2-oxobutanoic acid. (R)-2,3-Dihydroxy-3-methylbutanoate <=> 3-Methyl-2-oxobutanoic acid + H2O (R04441, EC 4.2.1.9). Catalysed by dihydroxy-acid dehydratase: ilvD (HH213_05015).
- Pantetheine => Pantetheine 4'-phosphate. ATP + Pantetheine <=> ADP + Pantetheine 4'-phosphate (R02971, EC 2.7.1.33). Catalysed by type III pantothenate kinase: HH213_15240.
- N-((R)-Pantothenoyl)-L-cysteine => (R)-4'-Phosphopantothenoyl-L-cysteine. ATP + N-((R)-Pantothenoyl)-L-cysteine <=> ADP + (R)-4'-Phosphopantothenoyl-L-cysteine (R04391, EC 2.7.1.33). Catalysed by type III pantothenate kinase: HH213_15240.

Name of this pathway: Pantothenate and CoA biosynthesis - Duganella dendranthematis
KEGG pathway dug00770
Class: Metabolism > Metabolism of cofactors and vitamins

## Modules complete in this genome
- Pyrimidine degradation, uracil => beta-alanine, thymine => 3-aminoisobutanoate (M00046)
- Coenzyme A biosynthesis, pantothenate => CoA (M00120)
